Arachidonic acid metabolism - Neomonachus schauinslandi (Hawaiian monk seal)
KEGG pathway nsu00590
Organism: Neomonachus schauinslandi (Hawaiian monk seal) (Eukaryotes > Animals > Mammals > Carnivora)
Genes are placed on KEGG's reference pathway by orthology. The organism may not use every step.
Class: Metabolism > Lipid metabolism

Reactions:
  Phosphatidylcholine <=> Arachidonate. Phosphatidylcholine + H2O <=> 1-Acyl-sn-glycero-3-phosphocholine + Arachidonate (R01317, EC 3.1.1.4). Catalysed by secretory phospholipase A2: 110574727, 110574728, 110574729, 110574730, PLA2G12A (110575513), 110588046, PLA2G12B (110589351), 110591829, PLA2G3 (110592427), PLA2G1B (110592564); phospholipase B1, membrane-associated: PLB1 (110587569); cytosolic phospholipase A2: PLA2G4A (110574204), PLA2G4F (110585416), PLA2G4E (110585417), PLA2G4B (110585419), PLA2G4D (110585435); calcium-independent phospholipase A2: PLA2G6 (110577931); HRAS-like suppressor 3: 110575926.
  Arachidonate => Prostaglandin G2. Arachidonate + 2 Oxygen <=> Prostaglandin G2 (R01590, EC 1.14.99.1). Catalysed by prostaglandin-endoperoxide synthase 1: PTGS1 (110581350); prostaglandin-endoperoxide synthase 2: PTGS2 (110573976).
  Prostaglandin G2 => Prostaglandin H2. Prostaglandin H2 + Acceptor + H2O <=> Prostaglandin G2 + Reduced acceptor (R00073, EC 1.14.99.1). Catalysed by prostaglandin-endoperoxide synthase 1: PTGS1; prostaglandin-endoperoxide synthase 2: PTGS2.
  Prostaglandin F2alpha => 15-Keto-prostaglandin F2alpha. Prostaglandin F2alpha + NAD+ <=> 15-Keto-prostaglandin F2alpha + NADH + H+ (R02683, EC 1.1.1.141). Catalysed by 15-hydroxyprostaglandin dehydrogenase (NAD): HPGD (110588547).
  Prostaglandin H2 <=> Prostaglandin E2 (R02265, EC 5.3.99.3). Catalysed by microsomal prostaglandin-E synthase 2: PTGES2 (110581465); microsomal prostaglandin-E synthase 1: PTGES (110581811); cytosolic prostaglandin-E synthase: PTGES3 (110577827).
  Prostaglandin E2 => (5Z,13E)-11alpha-Hydroxy-9,15-dioxoprost-5,13-dienoate. Prostaglandin E2 + NAD+ <=> (5Z,13E)-11alpha-Hydroxy-9,15-dioxoprost-5,13-dienoate + NADH + H+ (R02580, EC 1.1.1.141). Catalysed by 15-hydroxyprostaglandin dehydrogenase (NAD): HPGD.
  (5Z,13E)-11alpha-Hydroxy-9,15-dioxoprost-5,13-dienoate => (5Z)-11alpha-Hydroxy-9,15-dioxoprostanoate. (5Z)-11alpha-Hydroxy-9,15-dioxoprostanoate + NAD+ <=> (5Z,13E)-11alpha-Hydroxy-9,15-dioxoprost-5,13-dienoate + NADH + H+ (R04556, EC 1.3.1.48). Catalysed by prostaglandin reductase 3: PTGR3 (110576907); prostaglandin reductase 1: 110573129, PTGR1 (110581505); prostaglandin reductase 2: PTGR2 (110571433).
  (5Z,13E)-11alpha-Hydroxy-9,15-dioxoprost-5,13-dienoate => (5Z)-11alpha-Hydroxy-9,15-dioxoprostanoate. (5Z)-11alpha-Hydroxy-9,15-dioxoprostanoate + NADP+ <=> (5Z,13E)-11alpha-Hydroxy-9,15-dioxoprost-5,13-dienoate + NADPH + H+ (R04557, EC 1.3.1.48). Catalysed by prostaglandin reductase 3: PTGR3; prostaglandin reductase 1: 110573129, PTGR1; prostaglandin reductase 2: PTGR2.
  Prostaglandin E2 => Prostaglandin F2alpha. Prostaglandin F2alpha + NADP+ <=> Prostaglandin E2 + NADPH + H+ (R02581, EC 1.1.1.184, 1.1.1.189). Catalysed by carbonyl reductase 1: 110570003, 110570075; carbonyl reductase 2: 110572461; carbonyl reductase 3: CBR3 (110570001).
  Prostaglandin H2 <=> Prostaglandin D2 (R02266, EC 5.3.99.2). Catalysed by prostaglandin-H2 D-isomerase: PTGDS (110581230); prostaglandin-H2 D-isomerase / glutathione transferase: HPGDS (110572125).
  Prostaglandin H2 <=> Prostaglandin I2 (R02267, EC 5.3.99.4). Catalysed by prostacyclin synthase: PTGIS (110576722).
  Prostaglandin H2 <=> Thromboxane A2 (R02268, EC 5.3.99.5). Catalysed by thromboxane-A synthase: TBXAS1 (110582839).
  Prostaglandin H2 => Prostaglandin F2alpha. Thioredoxin + Prostaglandin H2 <=> Thioredoxin disulfide + Prostaglandin F2alpha (R09506, EC 1.11.1.20). Catalysed by prostamide/prostaglandin F2alpha synthase: PRXL2B (110579934).
  Arachidonate => 15(S)-HPETE. Arachidonate + Oxygen <=> 15(S)-HPETE (R01593, EC 1.13.11.33). Catalysed by arachidonate 15-lipoxygenase: 110584449, 110584496; arachidonate 15-lipoxygenase (second type) / 8-lipoxygenase (S-type): ALOX15B (110584661).
  15(S)-HPETE => (15S)-15-Hydroxy-5,8,11-cis-13-trans-eicosatetraenoate. 2 Glutathione + 15(S)-HPETE <=> Glutathione disulfide + (15S)-15-Hydroxy-5,8,11-cis-13-trans-eicosatetraenoate + H2O (R07035, EC 1.11.1.12). Catalysed by phospholipid-hydroperoxide glutathione peroxidase: GPX4 (110594093).
  15(S)-HPETE <=> 15H-11,12-EETA (R07042, EC 1.14.14.1). Catalysed by cytochrome P450 family 2 subfamily C: 110589090, 110589295; cytochrome P450 family 2 subfamily J: 110571781.
  15H-11,12-EETA => 11,12,15-THETA. 15H-11,12-EETA + H2O <=> 11,12,15-THETA (R07044, EC 1.14.14.1). Catalysed by cytochrome P450 family 2 subfamily J: 110571781.
  15(S)-HPETE <=> 11H-14,15-EETA (R07043, EC 1.14.14.1). Catalysed by cytochrome P450 family 2 subfamily C: 110589090, 110589295; cytochrome P450 family 2 subfamily J: 110571781.
  11H-14,15-EETA => 11,14,15-THETA. 11H-14,15-EETA + H2O <=> 11,14,15-THETA (R07045, EC 1.14.14.1). Catalysed by cytochrome P450 family 2 subfamily J: 110571781.
  Arachidonate => 5(S)-HPETE. Arachidonate + Oxygen <=> 5(S)-HPETE (R01595, EC 1.13.11.34). Catalysed by arachidonate 5-lipoxygenase: ALOX5 (110589221).
  5(S)-HPETE => Leukotriene A4. 5(S)-HPETE <=> Leukotriene A4 + H2O (R03058, EC 1.13.11.34). Catalysed by arachidonate 5-lipoxygenase: ALOX5.
  Leukotriene A4 => Leukotriene B4. Leukotriene A4 + H2O <=> Leukotriene B4 (R03057, EC 3.3.2.6). Catalysed by leukotriene-A4 hydrolase: LTA4H (110577889).
  Leukotriene B4 => 12-Keto-leukotriene B4. Leukotriene B4 + NAD+ <=> 12-Keto-leukotriene B4 + H+ + NADH (R03863, EC 1.3.1.48). Catalysed by prostaglandin reductase 3: PTGR3; prostaglandin reductase 1: 110573129, PTGR1; prostaglandin reductase 2: PTGR2.
  Leukotriene B4 => 12-Keto-leukotriene B4. Leukotriene B4 + NADP+ <=> 12-Keto-leukotriene B4 + H+ + NADPH (R03864, EC 1.3.1.48). Catalysed by prostaglandin reductase 3: PTGR3; prostaglandin reductase 1: 110573129, PTGR1; prostaglandin reductase 2: PTGR2.
  Leukotriene A4 => Leukotriene C4. Leukotriene A4 + Glutathione <=> Leukotriene C4 (R03059, EC 4.4.1.20). Catalysed by leukotriene-C4 synthase: LTC4S (110580272).
  Leukotriene C4 => Leukotriene D4. Leukotriene C4 + H2O <=> Leukotriene D4 + L-Glutamate (R09875, EC 3.4.19.14). Catalysed by gamma-glutamyltranspeptidase / glutathione hydrolase / leukotriene-C4 hydrolase: GGT1 (110578386), GGT5 (110578387).
  5(S)-HPETE => 5(S)-HETE. 2 Glutathione + 5(S)-HPETE <=> Glutathione disulfide + 5(S)-HETE + H2O (R07034, EC 1.11.1.12). Catalysed by phospholipid-hydroperoxide glutathione peroxidase: GPX4.
  Arachidonate => 12(S)-HPETE. Arachidonate + Oxygen <=> 12(S)-HPETE (R01596, EC 1.13.11.31). Catalysed by arachidonate 12-lipoxygenase: ALOX12 (110584560).
  12(S)-HPETE <=> Hepoxilin A3 (R07039, EC 5.4.4.7). Catalysed by hydroperoxy icosatetraenoate dehydratase/isomerase: ALOXE3 (110584484).
  12(S)-HPETE <=> Hepoxilin B3 (R07040, EC 5.4.4.7). Catalysed by hydroperoxy icosatetraenoate dehydratase/isomerase: ALOXE3.
  12(S)-HPETE => 12(S)-HETE. 2 Glutathione + 12(S)-HPETE <=> Glutathione disulfide + 12(S)-HETE + H2O (R13043, EC 1.11.1.12). Catalysed by phospholipid-hydroperoxide glutathione peroxidase: GPX4.
  12(S)-HPETE => 12-OxoETE. 12(S)-HPETE <=> 12-OxoETE + H2O (R13045, EC 4.2.1.152). Catalysed by hydroperoxy icosatetraenoate dehydratase/isomerase: ALOXE3.
  Arachidonate => 12(R)-HPETE. Arachidonate + Oxygen <=> 12(R)-HPETE (R07038, EC 1.13.11.-). Catalysed by arachidonate 12-lipoxygenase (R-type): ALOX12B (110584581).
  12(R)-HPETE => 12-OxoETE. 12(R)-HPETE <=> 12-OxoETE + H2O (R13044, EC 4.2.1.152). Catalysed by hydroperoxy icosatetraenoate dehydratase/isomerase: ALOXE3.
  Arachidonate => 20-HETE. Arachidonate + [Reduced NADPH---hemoprotein reductase] + Oxygen <=> 20-HETE + [Oxidized NADPH---hemoprotein reductase] + H2O (R07041, EC 1.14.14.80). Catalysed by long-chain fatty acid omega-monooxygenase: 110575523; long-chain fatty acid omega-monooxygenase: 110578763.
  Arachidonate => 19(S)-HETE. Arachidonate + [Reduced NADPH---hemoprotein reductase] + Oxygen <=> 19(S)-HETE + [Oxidized NADPH---hemoprotein reductase] + H2O (R07046, EC 1.14.14.1, 1.14.14.80, 1.14.14.-). Catalysed by cytochrome P450 family 2 subfamily E1: 110583667, 110587118; cytochrome P450 family 2 subfamily J: 110571781; long-chain fatty acid omega-monooxygenase: 110575523; long-chain fatty acid omega-monooxygenase: 110578763.
  Arachidonate => 14,15-EET. Arachidonate + Oxygen + NADPH + H+ <=> 14,15-EET + NADP+ + H2O (R07048, EC 1.14.14.1). Catalysed by cytochrome P450 family 2 subfamily B: 110590260; cytochrome P450 family 2 subfamily C: 110589090, 110589295; cytochrome P450 family 2 subfamily J: 110571781.
  14,15-EET => 14,15-DHET. 14,15-EET + H2O <=> 14,15-DHET (R07108, EC 3.3.2.10). Catalysed by soluble epoxide hydrolase / lipid-phosphate phosphatase: EPHX2 (110588489).
  Arachidonate => 11,12-EET. Arachidonate + Oxygen + NADPH + H+ <=> 11,12-EET + NADP+ + H2O (R07050, EC 1.14.14.1). Catalysed by cytochrome P450 family 2 subfamily B: 110590260; cytochrome P450 family 2 subfamily C: 110589090, 110589295; cytochrome P450 family 2 subfamily J: 110571781; long-chain fatty acid omega-monooxygenase: 110578763.
  11,12-EET => 11,12-DHET. 11,12-EET + H2O <=> 11,12-DHET (R07109, EC 3.3.2.10). Catalysed by soluble epoxide hydrolase / lipid-phosphate phosphatase: EPHX2.
  Arachidonate => 8,9-EET. Arachidonate + Oxygen + NADPH + H+ <=> 8,9-EET + NADP+ + H2O (R07051, EC 1.14.14.1). Catalysed by cytochrome P450 family 2 subfamily B: 110590260; cytochrome P450 family 2 subfamily C: 110589090, 110589295; cytochrome P450 family 2 subfamily J: 110571781.
  8,9-EET => 8,9-DHET. 8,9-EET + H2O <=> 8,9-DHET (R07110, EC 3.3.2.10). Catalysed by soluble epoxide hydrolase / lipid-phosphate phosphatase: EPHX2.
  Arachidonate => 5,6-EET. Arachidonate + Oxygen + NADPH + H+ <=> 5,6-EET + NADP+ + H2O (R07052, EC 1.14.14.1). Catalysed by cytochrome P450 family 2 subfamily B: 110590260; cytochrome P450 family 2 subfamily C: 110589090, 110589295; cytochrome P450 family 2 subfamily J: 110571781.
  5,6-EET => 5,6-DHET. 5,6-EET + H2O <=> 5,6-DHET (R07111, EC 3.3.2.10). Catalysed by soluble epoxide hydrolase / lipid-phosphate phosphatase: EPHX2.
  Arachidonate => 8(S)-HPETE. Arachidonate + Oxygen <=> 8(S)-HPETE (R07053, EC 1.13.11.-). Catalysed by arachidonate 15-lipoxygenase (second type) / 8-lipoxygenase (S-type): ALOX15B.
  Arachidonate => 16(R)-HETE. Arachidonate + Oxygen + NADPH + H+ <=> 16(R)-HETE + NADP+ + H2O (R07054, EC 1.14.14.1). Catalysed by cytochrome P450 family 2 subfamily C: 110589090, 110589295.

Compounds on the reference map, across all species:
Phosphatidylcholine; Arachidonate; Prostaglandin H2; Prostaglandin E2; Prostaglandin F2alpha; Prostaglandin D2; Leukotriene A4; Prostaglandin I2; Leukotriene B4; Leukotriene C4; Thromboxane A2; 20-Hydroxyleukotriene E4; 15-OxoETE; (5Z)-11alpha-Hydroxy-9,15-dioxoprostanoate; (5Z,13E)-11alpha-Hydroxy-9,15-dioxoprost-5,13-dienoate; (15S)-15-Hydroxy-5,8,11-cis-13-trans-eicosatetraenoate; (5Z,13E)-9alpha-Hydroxy-11,15-dioxoprosta-5,13-dienoate; 5(S)-HETE; 8(R)-HPETE; (5Z,13E)-6,9alpha-Epoxy-11alpha-hydroxy-15-oxoprosta-5,13-dienoate; 20-OH-Leukotriene B4; 5(S)-HPETE; 12-Keto-leukotriene B4; 20-COOH-Leukotriene B4; Leukotriene D4; Leukotriene E4; Prostaglandin A2; Prostaglandin B2; Prostaglandin C2; Prostaglandin G2; Prostaglandin J2; Delta-12-Prostaglandin J2; 11-epi-Prostaglandin F2alpha; 15-Keto-prostaglandin F2alpha; 6-Keto-prostaglandin F1alpha; 6-Keto-prostaglandin E1; Thromboxane B2; 11-Dehydro-thromboxane B2; 12(S)-HPETE; 15(S)-HPETE; Lipoxin A4; Lipoxin B4; Leukotriene F4; 9,11,15-Trihydroxy-prosta-5,13-dien-1-oic acid; 15-Deoxy-Delta12,14-PGJ2; 5-OxoETE; 20-HETE; 19(S)-HETE; 5,6-EET; 8,9-EET; 11,12-EET; 14,15-EET; 5,6-DHET; 8,9-DHET; 11,12-DHET; 14,15-DHET; 8(S)-HETE; 12(S)-HETE; 16(R)-HETE; 9(S)-HETE; 11(R)-HETE; 15H-11,12-EETA; 11,12,15-THETA; 2,3-Dinor-8-iso prostaglandin F2alpha; 2,3-Dinor-8-iso prostaglandin F1alpha; 12-OxoETE; Hepoxilin A3; Trioxilin A3; Hepoxilin B3; Trioxilin B3; 12(R)-HPETE; 11H-14,15-EETA; 11,14,15-THETA; 5,6-Epoxytetraene; 11(R)-HPETE; 9(S)-HPETE; 12(R)-HETE; 8(S)-HPETE; 8(R)-HETE

Related pathways:
  Linoleic acid metabolism
